One subsystem of EMBL GEMs Natranaerobius thermophilus JW NM WN LF, a genome-scale metabolic model of Natranaerobius thermophilus JW NM WN LF: 11 reactions and 7 genes.
The model file names no subsystems; reactions are grouped by the subsystem or pathway that their identifiers have in BiGG, VMH, KEGG or MetaCyc, so a group may be only a fragment of its pathway.

1. Murein D,D-endopeptidase (murein4px4px4p) (periplasm)
   H2O + Three disacharide linked murein units (tetrapeptide crosslinked tetrapeptide (A2pm->D-ala) & tetrapeptide corsslinked tetrapeptide (A2pm->D-ala)) (middle of chain) → Three disacharide linked murein units (tetrapeptide crosslinked tetrapeptide (A2pm->D-ala), one uncrosslinked tetrapaptide) (middle of chain)  (periplasm)

2. Murein lytic transglycosylase (murein4px4p4p) (periplasm)
   Three disacharide linked murein units (tetrapeptide crosslinked tetrapeptide (A2pm->D-ala), one uncrosslinked tetrapaptide) (middle of chain) → N-Acetyl-D-glucosamine(anhydrous)N-Acetylmuramyl-tetrapeptide + Two disacharide linked murein units, tetrapeptide corsslinked tetrapeptide (A2pm->D-ala) (middle of chain)  (periplasm)
   Genes: WP_012448323.1 or WP_012448712.1 or WP_083762699.1

3. N-Acetyl-D-glucosamine(anhydrous)N-Acetylmuramyl-tetrapeptide amidase (periplasm)
   N-Acetyl-D-glucosamine(anhydrous)N-Acetylmuramyl-tetrapeptide + H2O → L-alanine-D-glutamate-meso-2,6-diaminoheptanedioate-D-alanine + N-Acetyl-D-glucosamine(anhydrous)N-Acetylmuramic acid  (periplasm)

4. N-Acetyl-D-glucosamine(anhydrous)N-Acetylmuramyl-tetrapeptide L,D-carboxypeptidase (periplasmic)
   N-Acetyl-D-glucosamine(anhydrous)N-Acetylmuramyl-tetrapeptide + H2O → D-Alanine + N-Acetyl-D-glucosamine(anhydrous)N-Acetylmuramyl-tripeptide  (periplasm)

5. N-Acetyl-D-glucosamine(anhydrous)N-Acetylmuramyl-tripeptide amidase (periplasm)
   N-Acetyl-D-glucosamine(anhydrous)N-Acetylmuramyl-tripeptide + H2O → L-alanine-D-glutamate-meso-2,6-diaminoheptanedioate + N-Acetyl-D-glucosamine(anhydrous)N-Acetylmuramic acid  (periplasm)

6. Murein D,D-endopeptidase (murein4px4p) (periplasm)
   H2O + Two disacharide linked murein units, tetrapeptide corsslinked tetrapeptide (A2pm->D-ala) (middle of chain) → Two linked disacharide tetrapeptide murein units (uncrosslinked, middle of chain)  (periplasm)

7. Murein lytic transglycosylase (murein4p4p) (periplasm)
   Two linked disacharide tetrapeptide murein units (uncrosslinked, middle of chain) → 2 N-Acetyl-D-glucosamine(anhydrous)N-Acetylmuramyl-tetrapeptide  (periplasm)
   Genes: WP_012448323.1 or WP_012448712.1 or WP_083762699.1

8. Murein L,D-endopeptidase (murein3px3p) (periplasm)
   H2O + Two disacharide linked murein units, tripeptide crosslinked tripeptide (A2pm->A2pm) (middle of chain) → Two linked disacharide tripeptide murein units (uncrosslinked, middle of chain)  (periplasm)
   Genes: WP_012448331.1 or WP_012448612.1 or WP_012449302.1 or WP_083762823.1

9. Murein lytic transglycosylase (murein3p3p) (periplasm)
   Two linked disacharide tripeptide murein units (uncrosslinked, middle of chain) → 2 N-Acetyl-D-glucosamine(anhydrous)N-Acetylmuramyl-tripeptide  (periplasm)
   Genes: WP_012448323.1 or WP_012448712.1 or WP_083762699.1

10. Murein L,D-endopeptidase (murein5px3p) (periplasm)
   H2O + Two disacharide linked murein units, pentapeptide corsslinked tripeptide (A2pm->A2pm) (middle of chain) → Two linked disacharide pentapeptide and tripeptide murein units (uncrosslinked, middle of chain)  (periplasm)
   Genes: WP_012448331.1 or WP_012448612.1 or WP_012449302.1 or WP_083762823.1

11. Murein lytic transglycosylase (murein4p3p) (periplasm)
   Two linked disacharide tetrapeptide and tripeptide murein units (uncrosslinked, middle of chain) → N-Acetyl-D-glucosamine(anhydrous)N-Acetylmuramyl-tripeptide + N-Acetyl-D-glucosamine(anhydrous)N-Acetylmuramyl-tetrapeptide  (periplasm)
   Genes: WP_012448323.1 or WP_012448712.1 or WP_083762699.1

Subsystem: Murein Recycling